Protein lipoylation via endogenous pathway in Tepidimonas sediminis

Class: Protein modification. Proteins placed by automatic annotation (unreviewed entries).

Sub-pathway: protein N(6)-(lipoyl)lysine from octanoyl-[acyl-carrier-protein]
Step 1 of 2: lipoyl(octanoyl) transferase (EC 2.3.1.181). Genes: lipB (Tsedi_01986, A0A554WL65)
  octanoyl-[ACP] + L-lysyl-[protein] = N(6)-octanoyl-L-lysyl-[protein] + holo-[ACP] + H(+) [RHEA:17665]
Step 2 of 2: lipoyl synthase (EC 2.8.1.8). Genes: lipA (Tsedi_01987, A0A554WL81)
  [[Fe-S] cluster scaffold protein carrying a second [4Fe-4S](2+) cluster] + N(6)-octanoyl-L-lysyl-[protein] + 2 oxidized [2Fe-2S]-[ferredoxin] + 2 S-adenosyl-L-methionine + 4 H(+) = [[Fe-S] cluster scaffold protein] + N(6)-[(R)-dihydrolipoyl]-L-lysyl-[protein] + 4 Fe(3+) + 2 hydrogen sulfide + 2 5'-deoxyadenosine + 2 L-methionine + 2 reduced [2Fe-2S]-[ferredoxin] [RHEA:16585]
